ecModel_batch_improved (Yeast-Species-GEMs, ec_Tetrapisispora_phaffii_GEM): N-Glycan biosynthesis
Organism: Tetrapisispora phaffii
3 reactions and 3 genes.

1. beta-1,4 mannosyltransferase (r_0228), EC 2.4.1.142
   GDP-alpha-D-mannose + N,N'-diacetylchitobiosyldiphosphodolichol => beta-D-mannosyldiacetylchitobiosyldiphosphodolichol + GDP  (cytoplasm)
   Genes: G8BNF4_TETPH

2. dolichol kinase (r_0360), EC 2.7.1.108
   CTP + dolichol => CDP + dolichyl phosphate + H+  (cytoplasm)
   Genes: G8BXW6_TETPH

3. dolichyl-phosphate D-mannosyltransferase (No1) (r_0361No1)
   dolichyl phosphate [cytoplasm] + GDP-alpha-D-mannose [cytoplasm] + 3.9179e-06 prot_G8BY51 [cytoplasm] => dolichyl D-mannosyl phosphate [endoplasmic reticulum] + GDP [cytoplasm]
   Genes: G8BY51_TETPH

Genes: G8BNF4_TETPH, G8BXW6_TETPH, G8BY51_TETPH